Pathway: Ribosome - Atrimonas thermophila
KEGG pathway atho03010
Organism: Atrimonas thermophila (Prokaryotes > Bacteria > Atribacterota > Atrimonas)
Genes are placed on KEGG's reference pathway by orthology. The organism may not use every step.
Class: Genetic Information Processing > Translation

[Genes]
- M15_r00050: 16S ribosomal RNA [K01977]
- M15_r00060: 16S ribosomal RNA [K01977]
- M15_r00020: 5S ribosomal RNA [K01985]
- M15_r00030: 5S ribosomal RNA [K01985]
- M15_06790: 30S ribosomal protein S1 [K02945]
- rpsB (M15_07350): (GenBank) 30S ribosomal protein S2 [K02967]
- rpsC (M15_15570): (GenBank) 30S ribosomal protein S3 [K02982]
- rpsD (M15_15370): (GenBank) 30S ribosomal protein S4 [K02986]
- rpsE (M15_15460): (GenBank) 30S ribosomal protein S5 [K02988]
- M15_12490: hypothetical protein [K02990]
- rpsG (M15_15670): (GenBank) 30S ribosomal protein S7 [K02992]
- rpsH (M15_15490): (GenBank) 30S ribosomal protein S8 [K02994]
- rpsI (M15_08170): (GenBank) 30S ribosomal protein S9 [K02996]
- rpsJ (M15_15640): (GenBank) 30S ribosomal protein S10 [K02946]
- rpsK (M15_15380): (GenBank) 30S ribosomal protein S11 [K02948]
- rpsL (M15_15680): (GenBank) 30S ribosomal protein S12 [K02950]
- rpsM (M15_15390): (GenBank) 30S ribosomal protein S13 [K02952]
- M15_15500: type Z 30S ribosomal protein S14 [K02954]
- rpsO (M15_07610): (GenBank) 30S ribosomal protein S15 [K02956]
- rpsP (M15_08410): (GenBank) 30S ribosomal protein S16 [K02959]
- M15_15540: hypothetical protein [K02961]
- rpsR (M15_12470): (GenBank) 30S ribosomal protein S18 [K02963]
- rpsS (M15_15590): (GenBank) 30S ribosomal protein S19 [K02965]
- rpsT (M15_08190): (GenBank) 30S ribosomal protein S20 [K02968]
- M15_09530: hypothetical protein [K02970]
- M15_20970: 30S ribosomal protein THX [K19033]
- rplA (M15_03160): (GenBank) 50S ribosomal protein L1 [K02863]
- rplB (M15_15600): (GenBank) 50S ribosomal protein L2 [K02886]
- rplC (M15_15630): (GenBank) 50S ribosomal protein L3 [K02906]
- rplD (M15_15620): (GenBank) 50S ribosomal protein L4 [K02926]
- rplE (M15_15510): (GenBank) 50S ribosomal protein L5 [K02931]
- rplF (M15_15480): (GenBank) 50S ribosomal protein L6 [K02933]
- M15_15690: ribosomal L7Ae/L30e/S12e/Gadd45 family protein [K07590]
- rplI (M15_12450): (GenBank) 50S ribosomal protein L9 [K02939]
- rplJ (M15_03170): (GenBank) 50S ribosomal protein L10 [K02864]
- rplK (M15_03150): (GenBank) 50S ribosomal protein L11 [K02867]
- rplL (M15_03180): (GenBank) 50S ribosomal protein L7/L12 [K02935]
- rplM (M15_08180): (GenBank) 50S ribosomal protein L13 [K02871]
- rplN (M15_15530): (GenBank) 50S ribosomal protein L14 [K02874]
- rplO (M15_15440): (GenBank) 50S ribosomal protein L15 [K02876]
- rplP (M15_15560): (GenBank) 50S ribosomal protein L16 [K02878]
- M15_15350: hypothetical protein [K02879]
- rplR (M15_15470): (GenBank) 50S ribosomal protein L18 [K02881]
- rplS (M15_08370): (GenBank) 50S ribosomal protein L19 [K02884]
- rplT (M15_07760): (GenBank) 50S ribosomal protein L20 [K02887]
- rplU (M15_12600): (GenBank) 50S ribosomal protein L21 [K02888]
- rplV (M15_15580): (GenBank) 50S ribosomal protein L22 [K02890]
- rplW (M15_15610): (GenBank) 50S ribosomal protein L23 [K02892]
- rplX (M15_15520): (GenBank) 50S ribosomal protein L24 [K02895]
- M15_21260: 50S ribosomal protein L25 [K02897]
- rpmA (M15_12590): (GenBank) 50S ribosomal protein L27 [K02899]
- rpmB (M15_08570): (GenBank) 50S ribosomal protein L28 [K02902]
- rpmC (M15_15550): (GenBank) 50S ribosomal protein L29 [K02904]
- rpmD (M15_15450): (GenBank) 50S ribosomal protein L30 [K02907]
- rpmE (M15_11770): (GenBank) 50S ribosomal protein L31 [K02909]
- rpmG (M15_03280): (GenBank) 50S ribosomal protein L33 [K02913]
- rpmI (M15_07770): (GenBank) 50S ribosomal protein L35 [K02916]
